Pathway: Pyrimidine metabolism - Sinomicrobium kalidii
KEGG pathway sinh00240
Organism: Sinomicrobium kalidii (Prokaryotes > Bacteria > Bacteroidota > Sinomicrobium)
The steps and any description are KEGG's general ones. This genome's genes are matched to them by orthology.
Only part of this genome's gene assignments is listed here.
Class: Metabolism > Nucleotide metabolism

Reactions:
- L-Glutamine => Carbamoyl phosphate. 2 ATP + L-Glutamine + HCO3- + H2O <=> 2 ADP + Orthophosphate + L-Glutamate + Carbamoyl phosphate (R00575, EC 6.3.5.5). Catalysed by carbamoyl-phosphate synthase large subunit: carB (LS482_18065); carbamoyl-phosphate synthase small subunit: carA (LS482_12830).
- Orotate + 5-Phospho-alpha-D-ribose 1-diphosphate <=> Orotidine 5'-phosphate. Orotidine 5'-phosphate + Diphosphate <=> Orotate + 5-Phospho-alpha-D-ribose 1-diphosphate (R01870, EC 2.4.2.10). Catalysed by orotate phosphoribosyltransferase: pyrE (LS482_14880).
- Orotidine 5'-phosphate => UMP. Orotidine 5'-phosphate <=> UMP + CO2 (R00965, EC 4.1.1.23). Catalysed by orotidine-5'-phosphate decarboxylase: pyrF (LS482_16630).
- dUTP => dUMP. dUTP + H2O <=> dUMP + Diphosphate (R02100, EC 3.6.1.23). Catalysed by dUTP diphosphatase: dut (LS482_08085).
- UMP <=> UDP. ATP + UMP <=> ADP + UDP (R00158, EC 2.7.4.22). Catalysed by uridylate kinase: pyrH (LS482_06700).
- Uracil => UMP. UMP + Diphosphate <=> Uracil + 5-Phospho-alpha-D-ribose 1-diphosphate (R00966, EC 2.4.2.9). Catalysed by uracil phosphoribosyltransferase: upp (LS482_08960); pyrimidine operon attenuation protein / uracil phosphoribosyltransferase: pyrR (LS482_19395).
- UMP => Uridine. UMP + H2O <=> Uridine + Orthophosphate (R00963, EC 3.1.3.5). Catalysed by 5'/3'-nucleotidase: surE (LS482_04785).
- Uridine => UMP. ATP + Uridine <=> ADP + UMP (R00964, EC 2.7.1.48). Catalysed by uridine kinase: udk (LS482_02250).
- Uridine => UMP. UTP + Uridine <=> UDP + UMP (R00967). Catalysed by uridine kinase: udk.
- Uridine => UMP. GTP + Uridine <=> GDP + UMP (R00968, EC 2.7.1.48). Catalysed by uridine kinase: udk.
- Uridine => UMP. ITP + Uridine <=> IDP + UMP (R00970). Catalysed by uridine kinase: udk.
- Uridine => UMP. dGTP + Uridine <=> dGDP + UMP (R01880). Catalysed by uridine kinase: udk.
- Uridine => UMP. dTTP + Uridine <=> dTDP + UMP (R02097). Catalysed by uridine kinase: udk.
- Uridine => UMP. dCTP + Uridine <=> dCDP + UMP (R02327). Catalysed by uridine kinase: udk.
- Uridine => UMP. dUTP + Uridine <=> dUDP + UMP (R02332). Catalysed by uridine kinase: udk.
- dUMP => Deoxyuridine. dUMP + H2O <=> Deoxyuridine + Orthophosphate (R02102, EC 3.1.3.5). Catalysed by 5'/3'-nucleotidase: surE.
- Deoxyuridine => dUMP. ATP + Deoxyuridine <=> ADP + dUMP (R02099, EC 2.7.1.21). Catalysed by thymidine kinase: LS482_10440.
- dTMP => Thymidine. dTMP + H2O <=> Thymidine + Orthophosphate (R01569, EC 3.1.3.5). Catalysed by 5'/3'-nucleotidase: surE.
- Thymidine => dTMP. ATP + Thymidine <=> ADP + dTMP (R01567, EC 2.7.1.21). Catalysed by thymidine kinase: LS482_10440.
- Cytidine => CMP. ATP + Cytidine <=> ADP + CMP (R00513, EC 2.7.1.48). Catalysed by uridine kinase: udk.
- CMP => Cytidine. CMP + H2O <=> Cytidine + Orthophosphate (R00511, EC 3.1.3.5). Catalysed by 5'/3'-nucleotidase: surE.
- Cytidine => CMP. UTP + Cytidine <=> UDP + CMP (R00516). Catalysed by uridine kinase: udk.
- CMP <=> CDP. ATP + CMP <=> ADP + CDP (R00512, EC 2.7.4.25). Catalysed by CMP/dCMP kinase: cmk (LS482_18355).
- dCMP => Deoxycytidine. dCMP + H2O <=> Deoxycytidine + Orthophosphate (R01664, EC 3.1.3.5). Catalysed by 5'/3'-nucleotidase: surE.
- dCMP <=> dCDP. ATP + dCMP <=> ADP + dCDP (R01665, EC 2.7.4.25). Catalysed by CMP/dCMP kinase: cmk.
- Deoxycytidine => Deoxyuridine. Deoxycytidine + H2O <=> Deoxyuridine + Ammonia (R02485, EC 3.5.4.5). Catalysed by cytidine deaminase: cdd (LS482_06310).
- Cytidine => CMP. GTP + Cytidine <=> GDP + CMP (R00517, EC 2.7.1.48). Catalysed by uridine kinase: udk.
- Cytidine => CMP. dATP + Cytidine <=> dADP + CMP (R01548). Catalysed by uridine kinase: udk.
- Cytidine => Uridine. Cytidine + H2O <=> Uridine + Ammonia (R01878, EC 3.5.4.5). Catalysed by cytidine deaminase: cdd.
- Cytidine => CMP. dGTP + Cytidine <=> dGDP + CMP (R02091). Catalysed by uridine kinase: udk.
- Cytidine => CMP. dCTP + Cytidine <=> dCDP + CMP (R02371). Catalysed by uridine kinase: udk.
- Cytidine => CMP. dUTP + Cytidine <=> dUDP + CMP (R02372). Catalysed by uridine kinase: udk.
- 3'-UMP => Uridine. 3'-UMP + H2O <=> Uridine + Orthophosphate (R01877, EC 3.1.3.6). Catalysed by 5'/3'-nucleotidase: surE.
- 3'-CMP => Cytidine. 3'-CMP + H2O <=> Cytidine + Orthophosphate (R02370, EC 3.1.3.6). Catalysed by 5'/3'-nucleotidase: surE.
